Organism: Manihot esculenta
Source: MapMan bin assignment (MapMan store resource 540)

Genes assigned to this bin (1):
- LOC110602416 (cytochrome c biogenesis protein CCS1, chloroplastic)

MapMan bin: Photosynthesis > photophosphorylation > cytochrome b6/f complex > assembly > CCS cytochrome f/c6 maturation system (system II) > assembly factor (Ccs1/CcsB)
Identifier: 1.1.2.9.2.2
Parent bin: Photosynthesis > photophosphorylation > cytochrome b6/f complex > assembly > CCS cytochrome f/c6 maturation system (system II)
